superpathway of guanosine nucleotides degradation (plants)

Organism: Phyllostachys edulis
Source: MosobambooCyc enzyme list, placed on PMN pathways by enzyme name (computationally predicted pathway/genome database)

Reactions in order:
[guanosine nucleotides degradation II]
1. GMP + H2O => guanosine + phosphate (EC 3.1.3.5; RXN-7609)
   no enzyme is linked to this step in the database
2. guanosine + H2O => D-ribofuranose + guanine (EC 3.2.2.1; RXN0-366)
   no enzyme is linked to this step in the database
3. H+ + H2O + guanine => xanthine + ammonium (EC 3.5.4.3; GUANINE-DEAMINASE-RXN)
   enzyme: guanine deaminase, encoded by PH02Gene37843, PH02Gene47045, PH02Gene47047, PH02Gene17171, PH02Gene17172, PH02Gene36962, PH02Gene36959
4. xanthine + NAD+ + H2O <=> urate + NADH + H+ (EC 1.17.1.4; RXN0-901)
   enzyme: xanthine:NAD+ oxidoreductase, encoded by PH02Gene38869, PH02Gene14963
[guanosine nucleotides degradation I]
5. H+ + H2O + guanosine => ammonium + xanthosine (EC 3.5.4.15; GUANOSINE-DEAMINASE-RXN)
   no enzyme is linked to this step in the database
   follows step 1
6. xanthosine + H2O => D-ribofuranose + xanthine (EC 3.2.2.1; RXN0-363)
   no enzyme is linked to this step in the database

Genes (9): PH02Gene37843, PH02Gene47045, PH02Gene47047, PH02Gene17171, PH02Gene17172, PH02Gene36962, PH02Gene36959, PH02Gene38869, PH02Gene14963

Identifier: PWY-6595
Pathway class: Guanosine Nucleotide Degradation
Part of: purine nucleotides degradation I (plants)
Sub-pathways: guanosine nucleotides degradation II; guanosine nucleotides degradation I
Linked pathways: urate -> urate conversion to allantoin I
Evidence in the reference record: curator inference

Summary (from the reference record of this pathway):
In most plants, purine nucleotides are completely degraded to CO2 and ammonia via the ureides (S)-(+)-allantoin and allantoate. This degradation proceeds via the intermediates xanthine and urate. The initial step of GMP degradation is the conversion of GMP to guanosine, which can be degraded to xanthine in two ways (via guanine or xanthosine) depending on the order in which a deaminase and a nucleosidase act. Studies in tea leaves and cultured Catharanthus roseus cells showed that guanosine deaminase activity was much higher than that of guanine deaminase. It indicates the degradation pathway of GMP via xanthosine is likely to be the major route in this plant. However, the guanosine deaminase enzymatic activity has not been reported from other sources. Regardless of the exact steps leading to its formation, xanthine is converted to urate by xanthine dehydrogenase [PMID 14726515], and the latter is converted to (S)-(+)-allantoin as described in urate conversion to allantoin I. The plant pathway is very similar to that found in mammals. However, mammals do not have the enzyme guanosine deaminase (EC 3.5.4.15) [PMID 14725335] (see purine nucleotides degradation II (aerobic)).
